AMP biosynthesis via de novo pathway in Salinadaptatus halalkaliphilus

Class: Purine metabolism. Proteins placed by automatic annotation (unreviewed entries).

Sub-pathway: AMP from IMP
Step 1 of 2: adenylosuccinate synthase (EC 6.3.4.4). Genes: purA (D8Y22_20285, A0A4S3THV7)
  IMP + L-aspartate + GTP = N(6)-(1,2-dicarboxyethyl)-AMP + GDP + phosphate + 2 H(+) [RHEA:15753]
Step 2 of 2: adenylosuccinate lyase (EC 4.3.2.2). Genes: D8Y22_20235 (A0A4S3THU5)
  (2S)-2-[5-amino-1-(5-phospho-beta-D-ribosyl)imidazole-4-carboxamido]succinate = 5-amino-1-(5-phospho-beta-D-ribosyl)imidazole-4-carboxamide + fumarate [RHEA:23920]
  N(6)-(1,2-dicarboxyethyl)-AMP = fumarate + AMP [RHEA:16853]
